Metabolic network seed_Seed272620_3 of Klebsiella pneumoniae subsp. pneumoniae (strain ATCC 700721 / MGH 78578): one group of reactions.

- Phenylpyruvate:oxygen oxidoreductase (hydroxylating,decarboxylating) (rxn00999): 3-phenylpyruvate + O2 => CO2 + (2-hydroxyphenyl)acetate [cytoplasm]. Genes: peg.2142
- Catechol:oxygen 1,2-oxidoreductase(decyclizing) (rxn00588): catechol + O2 => cis,cis-muconate + 2 H(+) [cytoplasm]. Genes: peg.1884
- Protocatechuate:oxygen 3,4-oxidoreductase (decyclizing) (rxn01192): 3,4-dihydroxybenzoate + O2 => 3-carboxy-cis,cis-muconate + 2 H(+) [cytoplasm]. Genes: peg.1961 and peg.1962
- R04376 (rxn03038): O2 + 3-(2,3-dihydroxyphenyl)propanoate => 2-Hydroxy-6-oxonona-2,4-diene-1,9-dioate + H(+) [cytoplasm]. Genes: peg.2133
- R06788 (rxn04603): (2E)-3-(2,3-dihydroxyphenyl)prop-2-enoate + O2 => 2-Hydroxy-6-ketononatrienedioate + H(+) [cytoplasm]. Genes: peg.2133
- 3,4-Dihydroxyphenylacetate:oxygen 2,3-oxidoreductase (decyclizing) (rxn02366): 3,4-dihydroxyphenylacetate + O2 => 5-Carboxymethyl-2-hydroxymuconic semialdehyde + H(+) [cytoplasm]. Genes: peg.4799

Group: Oxidoreductases: acting on single donors with incorporation of molecular oxygen (oxygenases). The oxygen incorporated need not be derived from O2 (EC 1.13)
